Organism: Gossypium hirsutum
Source: MapMan bin assignment (PLAZA 5.0)

Genes assigned to this bin (2):
- Gohir.D11G033100
- Gohir.A11G029711

MapMan bin: Lipid metabolism > lipid trafficking > fatty acid transporter (ABCA)
Identifier: 5.8.5
Parent bin: Lipid metabolism > lipid trafficking
